guanosine ribonucleotides de novo biosynthesis in Chordaria linearis
Subsystem of phaeogem Chordaria linearis, a genome-scale metabolic model of Chordaria linearis. It holds 4 reactions and 30 genes.

1. nucleoside diphosphate kinase
   ATP + GDP => ADP + GTP  (cytosol)
   Genes: (C_linearis_contig24_6139_1) or (C_linearis_contig16_3693_1) or (C_linearis_contig4_9945_1) or (C_linearis_contig57_12672_1) or (C_linearis_contig7_14344_1) or (C_linearis_contig37_9355_1) or (C_linearis_contig10_623_1) or (C_linearis_contig11_1340_1) or (C_linearis_contig69_14227_1) or (C_linearis_contig4_9928_1) or (C_linearis_contig69_14296_1) or (C_linearis_contig10_466_1) or (C_linearis_contig48_11241_1) or (C_linearis_contig86_16233_1) or (C_linearis_contig6_13161_1) or (C_linearis_contig4_9945_1 and C_linearis_contig48_11241_1) or (C_linearis_contig86_16233_1 and C_linearis_contig57_12672_1) or (C_linearis_contig11_1338_1 and C_linearis_contig11_1340_1) or (C_linearis_contig7_14565_1) or (C_linearis_contig8_15579_1) or (C_linearis_contig37_9353_1) or (C_linearis_contig9_16592_1) or (C_linearis_contig11_1338_1) or (C_linearis_contig35_8992_1)

2. IMP:NAD+ oxidoreductase
   IMP + H2O + NAD+ <=> XMP + NADH + H+  (cytosol)
   Genes: (C_linearis_contig144_3012_1) or (C_linearis_contig20_5081_1) or (C_linearis_contig61_13456_1)

3. Xanthosine-5'-phosphate:L-glutamine amido-ligase (AMP-forming)
   XMP + H2O + L-glutamine + ATP => 2 H+ + L-glutamate + GMP + diphosphate + AMP  (cytosol)
   Genes: (C_linearis_contig2_4683_1) or (C_linearis_contig12_1806_1) or (C_linearis_contig7_14622_1)

4. ATP:(d)GMP phosphotransferase
   ATP + GMP <=> ADP + GDP  (cytosol)
   Genes: (C_linearis_contig23_5920_1) or (C_linearis_contig42_10536_1) or (C_linearis_contig74_15044_1)

Genes: C_linearis_contig24_6139_1, C_linearis_contig16_3693_1, C_linearis_contig4_9945_1, C_linearis_contig57_12672_1, C_linearis_contig7_14344_1, C_linearis_contig37_9355_1, C_linearis_contig10_623_1, C_linearis_contig11_1340_1, C_linearis_contig69_14227_1, C_linearis_contig4_9928_1, C_linearis_contig69_14296_1, C_linearis_contig10_466_1, C_linearis_contig48_11241_1, C_linearis_contig86_16233_1, C_linearis_contig6_13161_1, C_linearis_contig11_1338_1, C_linearis_contig7_14565_1, C_linearis_contig8_15579_1, C_linearis_contig37_9353_1, C_linearis_contig9_16592_1, C_linearis_contig35_8992_1, C_linearis_contig2_4683_1, C_linearis_contig12_1806_1, C_linearis_contig7_14622_1, C_linearis_contig23_5920_1, C_linearis_contig42_10536_1, C_linearis_contig74_15044_1, C_linearis_contig144_3012_1, C_linearis_contig20_5081_1, C_linearis_contig61_13456_1